Organism: Vitreoscilla filiformis. Proteins placed by automatic annotation (unreviewed entries).

Sub-pathway: CDP-diacylglycerol from sn-glycerol 3-phosphate
Step 3 of 3: phosphatidate cytidylyltransferase (EC 2.7.7.41). Genes: VITFI_CDS2292 (A0A221KGY7)
  a 1,2-diacyl-sn-glycero-3-phosphate + CTP + H(+) = a CDP-1,2-diacyl-sn-glycerol + diphosphate [RHEA:16229]

Pathway: CDP-diacylglycerol biosynthesis (phospholipid metabolism) in Vitreoscilla filiformis.
